Pathway: Biosynthesis of various plant secondary metabolites - Proteus terrae subsp. cibarius
KEGG pathway pcib00999
Organism: Proteus terrae subsp. cibarius (Prokaryotes > Bacteria > Enterobacteria > Proteus)
Derived from the reference map by orthology, which does not show that the pathway is active here.
Class: Metabolism > Biosynthesis of other secondary metabolites

Reactions
- L-Methionine => S-Adenosyl-L-methionine. Orthophosphate + Diphosphate + S-Adenosyl-L-methionine <=> ATP + L-Methionine + H2O (R00177, EC 2.5.1.6). Catalysed by S-adenosylmethionine synthetase: metK (F9282_13955).
- 3-Dehydroshikimate => 3,5-Dehydroshikimate. 3-Dehydroshikimate + NADP+ <=> 3,5-Dehydroshikimate + NADPH + H+ (R12885, EC 1.1.1.25). Catalysed by shikimate dehydrogenase: aroE (F9282_00835).
